# Glycine, serine and threonine metabolism - Gimibacter soli
KEGG pathway gso00260
Organism: Gimibacter soli (Prokaryotes > Bacteria > Alphaproteobacteria > Gimibacter)
Genes are placed on KEGG's reference pathway by orthology. The organism may not use every step.
Class: Metabolism > Amino acid metabolism

## Threonine biosynthesis, aspartate => homoserine => threonine (module M00018, complete in this genome)
Step 1: L-Aspartate => 4-Phospho-L-aspartate. ATP + L-Aspartate <=> ADP + 4-Phospho-L-aspartate (R00480, EC 2.7.2.4). Catalysed by aspartate kinase: PH603_00080.
Step 2: 4-Phospho-L-aspartate => L-Aspartate 4-semialdehyde. L-Aspartate 4-semialdehyde + Orthophosphate + NADP+ <=> 4-Phospho-L-aspartate + NADPH + H+ (R02291, EC 1.2.1.11). Catalysed by aspartate-semialdehyde dehydrogenase: PH603_15945.
Step 3: L-Aspartate 4-semialdehyde <=> L-Homoserine. L-Homoserine + NAD+ <=> L-Aspartate 4-semialdehyde + NADH + H+ (R01773, EC 1.1.1.3). Catalysed by homoserine dehydrogenase: PH603_11230. Alternatively: L-Homoserine + NADP+ <=> L-Aspartate 4-semialdehyde + NADPH + H+ (R01775, EC 1.1.1.3). Catalysed by homoserine dehydrogenase: PH603_11230.
Step 4: L-Homoserine => O-Phospho-L-homoserine. ATP + L-Homoserine <=> ADP + O-Phospho-L-homoserine (R01771, EC 2.7.1.39). Catalysed by homoserine kinase type II: thrB (PH603_13920).
Step 5: O-Phospho-L-homoserine => L-Threonine. O-Phospho-L-homoserine + H2O <=> L-Threonine + Orthophosphate (R01466, EC 4.2.3.1). Catalysed by threonine synthase: thrC (PH603_13995).

## Serine biosynthesis, glycerate-3P => serine (module M00020, complete in this genome)
Step 1: 3-Phospho-D-glycerate <=> 3-Phosphonooxypyruvate. 3-Phospho-D-glycerate + NAD+ <=> 3-Phosphonooxypyruvate + NADH + H+ (R01513, EC 1.1.1.95). Catalysed by D-3-phosphoglycerate dehydrogenase / 2-oxoglutarate reductase: serA (PH603_14630).
Step 2: 3-Phosphonooxypyruvate <=> O-Phospho-L-serine. O-Phospho-L-serine + 2-Oxoglutarate <=> 3-Phosphonooxypyruvate + L-Glutamate (R04173, EC 2.6.1.52). Catalysed by phosphoserine aminotransferase: PH603_14635.
Step 3: O-Phospho-L-serine => L-Serine. O-Phospho-L-serine + H2O <=> L-Serine + Orthophosphate (R00582, EC 3.1.3.3). Catalysed by phosphoserine phosphatase: serB (PH603_13545).

## Glycine cleavage system (module M00621, complete in this genome)
Step 1: Glycine + Lipoylprotein <=> [Protein]-S8-aminomethyldihydrolipoyllysine + CO2 (R03425, EC 1.4.4.2). Catalysed by glycine cleavage system P protein (glycine dehydrogenase) subunit 1: gcvPA (PH603_13850); glycine cleavage system P protein (glycine dehydrogenase) subunit 2: gcvPB (PH603_13845).
Step 2: [Protein]-S8-aminomethyldihydrolipoyllysine + Tetrahydrofolate <=> Dihydrolipoylprotein + 5,10-Methylenetetrahydrofolate + Ammonia (R04125, EC 2.1.2.10). Catalysed by glycine cleavage system T protein (aminomethyltransferase): gcvT (PH603_13860).
Step 3: Dihydrolipoylprotein => Lipoylprotein. Dihydrolipoylprotein + NAD+ <=> Lipoylprotein + NADH + H+ (R03815, EC 1.8.1.4). Catalysed by dihydrolipoyl dehydrogenase: lpdA (PH603_10350), lpdA (PH603_15830).
Step 4: From the substrate of step 2: Glycine + Tetrahydrofolate => Ammonia + 5,10-Methylenetetrahydrofolate. Glycine + Tetrahydrofolate + NAD+ <=> 5,10-Methylenetetrahydrofolate + Ammonia + CO2 + NADH + H+ (R01221, EC 1.4.1.27). Catalysed by glycine cleavage system P protein (glycine dehydrogenase) subunit 1: gcvPA; glycine cleavage system P protein (glycine dehydrogenase) subunit 2: gcvPB; dihydrolipoyl dehydrogenase: lpdA; glycine cleavage system T protein (aminomethyltransferase): gcvT; glycine cleavage system H protein: gcvH (PH603_13855).

## Further reactions
- Glycine <=> L-Serine. 5,10-Methylenetetrahydrofolate + Glycine + H2O <=> Tetrahydrofolate + L-Serine (R00945, EC 2.1.2.1). Catalysed by glycine hydroxymethyltransferase: PH603_10650.
- L-Serine => Pyruvate. L-Serine <=> Pyruvate + Ammonia (R00220, EC 4.3.1.17, 4.3.1.19). Catalysed by L-serine dehydratase: PH603_01010; threonine dehydratase: PH603_09105, PH603_11145.
- Aminoacetone => Methylglyoxal. Aminoacetone + H2O + Oxygen <=> Methylglyoxal + Ammonia + Hydrogen peroxide (R02529, EC 1.4.3.4). Catalysed by monoamine oxidase: PH603_09320.
- Glycine => 5-Aminolevulinate. Succinyl-CoA + Glycine <=> 5-Aminolevulinate + CoA + CO2 (R00830, EC 2.3.1.37). Catalysed by 5-aminolevulinate synthase: hemA (PH603_10670).
- L-Threonine => 2-Oxobutanoate. L-Threonine <=> 2-Oxobutanoate + Ammonia (R00996, EC 4.3.1.19). Catalysed by threonine dehydratase: PH603_09105, PH603_11145.
- L-Serine <=> D-Serine (R00589, EC 5.1.1.10). Catalysed by amino-acid racemase: PH603_01000.
- L-Serine => Phosphatidylserine. CDP-diacylglycerol + L-Serine <=> CMP + Phosphatidylserine (R01800, EC 2.7.8.8). Catalysed by CDP-diacylglycerol---serine O-phosphatidyltransferase: PH603_09260.
- L-Serine => L-Tryptophan. L-Serine + Indoleglycerol phosphate <=> L-Tryptophan + D-Glyceraldehyde 3-phosphate + H2O (R02722, EC 4.2.1.20). Catalysed by tryptophan synthase alpha chain: trpA (PH603_03800); tryptophan synthase beta chain: trpB (PH603_03805).
- D-Glycerate <=> Hydroxypyruvate. D-Glycerate + NAD+ <=> Hydroxypyruvate + NADH + H+ (R01388, EC 1.1.1.81). Catalysed by glyoxylate/hydroxypyruvate reductase: PH603_06800.
- D-Glycerate <=> Hydroxypyruvate. D-Glycerate + NADP+ <=> Hydroxypyruvate + NADPH + H+ (R01392, EC 1.1.1.79, 1.1.1.81). Catalysed by glyoxylate/hydroxypyruvate reductase: PH603_06800.
- D-Glycerate => 2-Phospho-D-glycerate. D-Glycerate + ATP <=> 2-Phospho-D-glycerate + ADP (R08572, EC 2.7.1.165). Catalysed by glycerate 2-kinase: PH603_09825.
- 2-Phospho-D-glycerate <=> 3-Phospho-D-glycerate (R01518, EC 5.4.2.12). Catalysed by 2,3-bisphosphoglycerate-independent phosphoglycerate mutase: gpmI (PH603_15215).

## Modules complete in this genome
- Serine biosynthesis, glycerate-3P => serine (M00020)
- Threonine biosynthesis, aspartate => homoserine => threonine (M00018)
- Glycine cleavage system (M00621)
